GMP biosynthesis in Pseudomonas agarici

Class: Purine metabolism. Proteins placed by automatic annotation (unreviewed entries).

Sub-pathway: GMP from XMP (L-Gln route)
Step 1 of 1: GMP synthase (glutamine-hydrolyzing) (EC 6.3.5.2). Genes: guaA (AWM79_17270, A0A0X1T4F3)
  XMP + L-glutamine + ATP + H2O = GMP + L-glutamate + AMP + diphosphate + 2 H(+) [RHEA:11680]
